Organism: Octadecabacter ascidiaceicola. Proteins placed by automatic annotation (unreviewed entries).

Sub-pathway: 1-deoxy-D-xylulose 5-phosphate from D-glyceraldehyde 3-phosphate and pyruvate
Step 1 of 1: 1-deoxy-D-xylulose-5-phosphate synthase (EC 2.2.1.7). Genes: dxs (OCA8868_02529, A0A238KHF1)
  D-glyceraldehyde 3-phosphate + pyruvate + H(+) = 1-deoxy-D-xylulose 5-phosphate + CO2 [RHEA:12605]

Pathway: 1-deoxy-D-xylulose 5-phosphate biosynthesis (metabolic intermediate biosynthesis) in Octadecabacter ascidiaceicola.
